# Monobactam biosynthesis - Kroppenstedtia pulmonis
KEGG pathway kpul00261
Organism: Kroppenstedtia pulmonis (Prokaryotes > Bacteria > Bacilli > Kroppenstedtia)
Projected from a reference pathway through KEGG orthologs, so not all of it need apply to this organism.
Only part of this genome's gene assignments is listed here.
Class: Metabolism > Biosynthesis of other secondary metabolites

Monobactams are beta-lactam antibiotics containing a monocyclic beta-lactam nucleus, which is structurally different from penicillin and cephalosporin core structures with another fused ring. This diagram shows biosynthesis of nocardicin A, a naturally occurring monobactam, via the pentapeptide formed by condensation of L-4-hydroxyphenylglycine (L-pHPG), L-arginine and L-serine. Other naturally occurring monobactams are also shown but the biosynthetic pathway is not yet fully characterized. Sulfazecin and other 3-aminomonobactamic acid derivatives are derived from serine or threonine, and tabtoxinine-beta-lactam is a phytotoxin. Aztreonam, a synthetic monobactam originally isolated as SQ 26,180 from Chromobacterium violaceum, is the first clinically used monobactam.

## Reactions
L-Aspartate => 4-Phospho-L-aspartate. ATP + L-Aspartate <=> ADP + 4-Phospho-L-aspartate (R00480, EC 2.7.2.4). Catalysed by aspartate kinase: GXN76_05805, dapG (GXN76_08695).
Sulfate => Adenylyl sulfate. ATP + Sulfate <=> Diphosphate + Adenylyl sulfate (R00529, EC 2.7.7.4). Catalysed by sulfate adenylyltransferase: sat (GXN76_05260), sat (GXN76_13035).
Pyruvate + L-Aspartate 4-semialdehyde => (2S,4S)-4-Hydroxy-2,3,4,5-tetrahydrodipicolinate. L-Aspartate 4-semialdehyde + Pyruvate <=> (2S,4S)-4-Hydroxy-2,3,4,5-tetrahydrodipicolinate + H2O (R10147, EC 4.3.3.7). Catalysed by 4-hydroxy-tetrahydrodipicolinate synthase: dapA (GXN76_08690).
